# Protein biosynthesis > organelle machinery > plastidial ribosome biogenesis > rRNA maturation

Organism: Arabidopsis thaliana
Source: MapMan bin assignment (MapMan store resource 532)

Protein biosynthesis > organelle machinery > plastidial ribosome biogenesis > rRNA maturation > 23S-rRNA maturation helicase (RH39) (1):
- RH39 (RH39)

Protein biosynthesis > organelle machinery > plastidial ribosome biogenesis > rRNA maturation > exoribonuclease (ERIL) (1):
AT3G15140

Protein biosynthesis > organelle machinery > plastidial ribosome biogenesis > rRNA maturation > 16S-rRNA methyltransferase (CMAL) (1):
AT5G10910

Protein biosynthesis > organelle machinery > plastidial ribosome biogenesis > rRNA maturation > endoribonuclease (SOT1) (1):
AT5G46580

Protein biosynthesis > organelle machinery > plastidial ribosome biogenesis > rRNA maturation > endoribonuclease (RNC3/4) (2):
AT1G55140, AT3G13740

Protein biosynthesis > organelle machinery > plastidial ribosome biogenesis > rRNA maturation > endoribonuclease (YbeY) (1):
- AT2G25870 (haloacid dehalogenase-like hydrolase family protein)

Protein biosynthesis > organelle machinery > plastidial ribosome biogenesis > rRNA maturation > 16S-rRNA maturation factor (RAP) (1):
RAP

Protein biosynthesis > organelle machinery > plastidial ribosome biogenesis > rRNA maturation > 16S-rRNA maturation factor (RBF1) (1):
AT4G34730

Protein biosynthesis > organelle machinery > plastidial ribosome biogenesis > rRNA maturation > exoribonuclease (RNase R) (1):
EMB2730

Identifier: 17.6.2.1
Parent bin: Protein biosynthesis > organelle machinery > plastidial ribosome biogenesis
Child terms with annotated genes: Protein biosynthesis > organelle machinery > plastidial ribosome biogenesis > rRNA maturation > 23S-rRNA maturation helicase (RH39) (1); Protein biosynthesis > organelle machinery > plastidial ribosome biogenesis > rRNA maturation > exoribonuclease (ERIL) (1); Protein biosynthesis > organelle machinery > plastidial ribosome biogenesis > rRNA maturation > 16S-rRNA methyltransferase (CMAL) (1); Protein biosynthesis > organelle machinery > plastidial ribosome biogenesis > rRNA maturation > endoribonuclease (SOT1) (1); Protein biosynthesis > organelle machinery > plastidial ribosome biogenesis > rRNA maturation > endoribonuclease (RNC3/4) (2); Protein biosynthesis > organelle machinery > plastidial ribosome biogenesis > rRNA maturation > endoribonuclease (YbeY) (1); Protein biosynthesis > organelle machinery > plastidial ribosome biogenesis > rRNA maturation > 16S-rRNA maturation factor (RAP) (1); Protein biosynthesis > organelle machinery > plastidial ribosome biogenesis > rRNA maturation > 16S-rRNA maturation factor (RBF1) (1); Protein biosynthesis > organelle machinery > plastidial ribosome biogenesis > rRNA maturation > exoribonuclease (RNase R) (1)
